A KEGG organism pathway
Organism: Saprospira grandis (Prokaryotes > Bacteria > Bacteroidota > Saprospira)
Genes are placed on KEGG's reference pathway by orthology. The organism may not use every step.

## Genes
- eno (SGRA_0630): enolase [K01689; EC 4.2.1.11]
- pnp (SGRA_2531): polynucleotide phosphorylase/polyadenylase [K00962; EC 2.7.7.8]
- SGRA_3849: ATP-dependent RNA helicase [K11927; EC 5.6.2.7]
- SGRA_3877: ATP-dependent RNA helicase RhlE [K11927; EC 5.6.2.7]
- SGRA_0743: ribonuclease R [K12573; EC 3.1.13.1]
- deaD (SGRA_2931): DEAD/DEAH box helicase domain protein [K05592; EC 5.6.2.7]
- recQ (SGRA_0992): ATP-dependent DNA helicase, RecQ family protein [K03654; EC 5.6.2.4]
- recQ (SGRA_1574): ATP-dependent DNA helicase RecQ [K03654; EC 5.6.2.4]
- recQ (SGRA_3632): ATP-dependent DNA helicase, RecQ family protein [K03654; EC 5.6.2.4]
- rho (SGRA_1658): transcription termination factor Rho [K03628]
- SGRA_2787: phosphodiesterase [K18682; EC 3.1.-.-]
- pfk (SGRA_1976): 6-phosphofructokinase [K00850; EC 2.7.1.11]
- dnaK (SGRA_1187): molecular chaperone DnaK [K04043]
- SGRA_4080: heat shock protein Hsp70 [K04043]
- groEL (SGRA_0125): chaperonin GroEL [K04077; EC 5.6.1.7]
- ppk (SGRA_3394): polyphosphate kinase [K00937; EC 2.7.4.1]

Name of this pathway: RNA degradation - Saprospira grandis
KEGG pathway sgn03018
Class: Genetic Information Processing > Folding, sorting and degradation

The correct processing, quality control and turnover of cellular RNA molecules are critical to many aspects in the expression of genetic information. In eukaryotes, two major pathways of mRNA decay exist and both pathways are initiated by poly(A) shortening of the mRNA. In the 5' to 3' pathway, this is followed by decapping which then permits the 5' to 3' exonucleolytic degradation of transcripts. In the 3' to 5' pathway, the exosome, a large multisubunit complex, plays a key role. The exosome exists in archaeal cells, too. In bacteria, endoribonuclease E, a key enzyme involved in RNA decay and processing, organizes a protein complex called degradosome. RNase E or R interacts with the phosphate-dependent exoribonuclease polynucleotide phosphorylase, DEAD-box helicases, and additional factors in the RNA-degrading complex.
